(R)-pantothenate biosynthesis in Streptosporangium album

Class: Cofactor biosynthesis. Proteins placed by automatic annotation (unreviewed entries).

Sub-pathway: (R)-pantoate from 3-methyl-2-oxobutanoate
Step 1 of 2: 3-methyl-2-oxobutanoate hydroxymethyltransferase (EC 2.1.2.11). Genes: panB (FHR32_005535, A0A7W7WBU6)
  (6R)-5,10-methylene-5,6,7,8-tetrahydrofolate + 3-methyl-2-oxobutanoate + H2O = 2-dehydropantoate + (6S)-5,6,7,8-tetrahydrofolate [RHEA:11824]

Sub-pathway: beta-alanine from L-aspartate
Step 1 of 1: aspartate 1-decarboxylase (EC 4.1.1.11). Genes: panD (FHR32_002554, A0A7W7W9N6)
  L-aspartate + H(+) = beta-alanine + CO2 [RHEA:19497]

Sub-pathway: (R)-pantothenate from (R)-pantoate and beta-alanine
Step 1 of 1: pantoate--beta-alanine ligase (AMP-forming) (EC 6.3.2.1). Genes: panC (FHR32_002555, A0A7W7W9N5)
  (R)-pantoate + beta-alanine + ATP = (R)-pantothenate + AMP + diphosphate + H(+) [RHEA:10912]
